Organism: Granulicella mallensis MP5ACTX8. Proteins placed by automatic annotation (unreviewed entries).

Sub-pathway: D-xylulose 5-phosphate from L-arabinose (bacterial route)
Step 1 of 3: L-arabinose isomerase (EC 5.3.1.4). Genes: araA (AciX8_2908, G8NQI5), araA (AciX8_4781, G8NYJ1)
  beta-L-arabinopyranose = L-ribulose [RHEA:14821]

Pathway: L-arabinose degradation via L-ribulose (carbohydrate degradation) in Granulicella mallensis MP5ACTX8.
